Organism: Lactobacillus selangorensis. Proteins placed by automatic annotation (unreviewed entries).

Sub-pathway: XMP from IMP
Step 1 of 1: IMP dehydrogenase (EC 1.1.1.205). Genes: guaB (IV40_GL001985, A0A0R2FSG9)
  IMP + NAD(+) + H2O = XMP + NADH + H(+) [RHEA:11708]

Pathway: XMP biosynthesis via de novo pathway (purine metabolism) in Lactobacillus selangorensis.
